Pathway: Phenylalanine metabolism - Ahniella affigens
KEGG pathway xba00360
Organism: Ahniella affigens (Prokaryotes > Bacteria > other Gammaproteobacteria > Ahniella)
The steps and any description are KEGG's general ones. This genome's genes are matched to them by orthology.
Class: Metabolism > Amino acid metabolism

Reactions
- trans-Cinnamate => cis-3-(3-Carboxyethenyl)-3,5-cyclohexadiene-1,2-diol. trans-Cinnamate + Oxygen + NADH + H+ <=> cis-3-(3-Carboxyethenyl)-3,5-cyclohexadiene-1,2-diol + NAD+ (R06783, EC 1.14.12.19). Catalysed by 3-phenylpropionate/trans-cinnamate dioxygenase ferredoxin component: C7S18_17055.
- 2-Hydroxy-2,4-pentadienoate => 4-Hydroxy-2-oxopentanoate. 2-Hydroxy-2,4-pentadienoate + H2O <=> 4-Hydroxy-2-oxopentanoate (R02601, EC 4.2.1.80). Catalysed by 2-keto-4-pentenoate hydratase: C7S18_14175.
- Phenylpropanoate => cis-3-(Carboxy-ethyl)-3,5-cyclo-hexadiene-1,2-diol. Phenylpropanoate + Oxygen + NADH + H+ <=> cis-3-(Carboxy-ethyl)-3,5-cyclo-hexadiene-1,2-diol + NAD+ (R06782, EC 1.14.12.19). Catalysed by 3-phenylpropionate/trans-cinnamate dioxygenase ferredoxin component: C7S18_17055.
- Phenylpyruvate <=> L-Phenylalanine. L-Phenylalanine + 2-Oxoglutarate <=> Phenylpyruvate + L-Glutamate (R00694, EC 2.6.1.1, 2.6.1.9). Catalysed by aspartate aminotransferase: C7S18_10665; histidinol-phosphate aminotransferase: C7S18_12585, hisC (C7S18_06745).
- D-Phenylalanine => Phenylpyruvate. D-Phenylalanine + H2O + Quinone <=> Phenylpyruvate + Ammonia + Hydroquinone (R01374, EC 1.4.5.1). Catalysed by D-amino-acid dehydrogenase: C7S18_07710.
- Phenylpyruvate => 2-Hydroxyphenylacetate. Phenylpyruvate + Oxygen <=> 2-Hydroxyphenylacetate + CO2 (R01372, EC 1.13.11.27). Catalysed by 4-hydroxyphenylpyruvate dioxygenase: hppD (C7S18_14295).
- L-Phenylalanine => N-Acetyl-L-phenylalanine. Acetyl-CoA + L-Phenylalanine <=> CoA + N-Acetyl-L-phenylalanine (R00693, EC 2.3.1.53). Catalysed by L-phenylalanine/L-methionine N-acetyltransferase: C7S18_03945.
- L-Phenylalanine => 2-Phenylacetamide. L-Phenylalanine + Oxygen <=> 2-Phenylacetamide + CO2 (R00698, EC 1.11.1.21). Catalysed by catalase-peroxidase: katG (C7S18_12805), katG (C7S18_16870).
- L-Phenylalanine => L-Tyrosine. Tetrahydrobiopterin + L-Phenylalanine + Oxygen <=> Dihydrobiopterin + L-Tyrosine + H2O (R01795, EC 1.14.16.1). Catalysed by phenylalanine-4-hydroxylase: C7S18_20715.
